Pathway: Chloroalkane and chloroalkene degradation - Shewanella mesophila
KEGG pathway smes00625
Organism: Shewanella mesophila (Prokaryotes > Bacteria > other Gammaproteobacteria > Shewanella)
Derived from the reference map by orthology, which does not show that the pathway is active here.
Only part of this genome's gene assignments is listed here.
Class: Metabolism > Xenobiotics biodegradation and metabolism

## Reactions
  trans-3-Chloro-2-propene-1-ol => trans-3-Chloroallyl aldehyde. trans-3-Chloro-2-propene-1-ol + NAD+ <=> trans-3-Chloroallyl aldehyde + NADH + H+ (R05233, EC 1.1.1.1). Catalysed by S-(hydroxymethyl)glutathione dehydrogenase / alcohol dehydrogenase: K0I73_11470; acetaldehyde dehydrogenase / alcohol dehydrogenase: adhE (K0I73_09780); alcohol dehydrogenase: yiaY (K0I73_13390).
  cis-3-Chloro-2-propene-1-ol => cis-3-Chloroallyl aldehyde. cis-3-Chloro-2-propene-1-ol + NAD+ <=> cis-3-Chloroallyl aldehyde + NADH + H+ (R05234, EC 1.1.1.1). Catalysed by S-(hydroxymethyl)glutathione dehydrogenase / alcohol dehydrogenase: K0I73_11470; acetaldehyde dehydrogenase / alcohol dehydrogenase: adhE; alcohol dehydrogenase: yiaY.
